Organism: Escherichia coli O83:H1 str. NRG 857C. Proteins placed by automatic annotation (unreviewed entries).

Member: thymidylate synthase (EC 2.1.1.45). Genes: thyA (NRG857_13965, A0A0H3EKM0)
  dUMP + (6R)-5,10-methylene-5,6,7,8-tetrahydrofolate = 7,8-dihydrofolate + dTMP [RHEA:12104]

Pathway: dTTP biosynthesis (pyrimidine metabolism) in Escherichia coli O83:H1 str. NRG 857C.
